One subsystem of EMBL GEMs Chitinophaga jiangningensis DSM 27406, a genome-scale metabolic model of Chitinophaga jiangningensis DSM 27406: 7 reactions and 7 genes.
The model file names no subsystems; reactions are grouped by the subsystem or pathway that their identifiers have in BiGG, VMH, KEGG or MetaCyc, so a group may be only a fragment of its pathway.

1. Acetyl CoA C acyltransferase  decanoyl CoA, EC 2.3.1.16
   Acetyl-CoA + Decanoyl CoA <-> 3-Oxododecanoyl-CoA + CoA  (cytosol)
   Genes: WP_073077855.1

2. Acetyl CoA C acyltransferase  dodecanoyl CoA
   Acetyl-CoA + Dodecanoyl CoA n C120CoA <-> 3-Oxotetradecanoyl-CoA + CoA  (cytosol)
   Genes: WP_073077855.1

3. Acyl CoA dehydrogenase  2 methylbutnoyl CoA, EC 1.3.99.2
   O2 + 2 2-Methylbutanoyl-CoA -> 2 H2O + 2 Trans-2-Methylbut-2-enoyl-CoA  (cytosol)
   Genes: WP_073083973.1 or WP_073084360.1

4. Acyl CoA dehydrogenase  decanoyl CoA, EC 1.1.1, 1.3.99.3
   NAD+ + Decanoyl CoA <-> Trans-Dec-2-enoyl-CoA + H+ + NADH  (cytosol)
   Genes: WP_073079227.1 or WP_073083973.1

5. Acyl CoA dehydrogenase  dodecanoyl CoA
   NAD+ + Dodecanoyl CoA n C120CoA <-> H+ + NADH + Trans Dodec 2 enoyl CoA  (cytosol)
   Genes: WP_073079227.1 or WP_073083973.1

6. 3 hydroxyacyl CoA dehydrogenase
   NAD+ + 3-Hydroxy-2-methylpropanoate -> H+ + NADH + S Methylmalonate semialdehyde  (cytosol)
   Genes: WP_073077790.1

7. B-ketoacyl synthetase (n-C14:0), EC 2.3.1.41
   Acetyl-CoA + 17 H+ + 6 Malonyl-CoA + 12 NADPH -> 6 CO2 + 7 CoA + 5 H2O + 12 NADP+ + Tetradecanoate (n-C14:0)  (cytosol)
   Genes: WP_073079135.1 and WP_073081564.1

Subsystem: Lipids